# Glyoxylate and dicarboxylate metabolism - Telmatherina bonti
KEGG pathway tbt00630
Organism: Telmatherina bonti
Derived from the reference map by orthology, which does not show that the pathway is active here.
Only part of this genome's gene assignments is listed here.
Class: Metabolism > Carbohydrate metabolism

Reactions:
- Propanoyl-CoA => (S)-Methylmalonyl-CoA. ATP + Propanoyl-CoA + HCO3- <=> ADP + Orthophosphate + (S)-Methylmalonyl-CoA (R01859, EC 6.4.1.3). Catalysed by propionyl-CoA carboxylase beta subunit: pccb (306772895).
- (R)-Methylmalonyl-CoA <=> Succinyl-CoA (R00833, EC 5.4.99.2). Catalysed by methylmalonyl-CoA mutase: mmut (306767461).
- Hydroxypyruvate => D-Glycerate. D-Glycerate + NAD+ <=> Hydroxypyruvate + NADH + H+ (R01388, EC 1.1.1.81). Catalysed by glyoxylate/hydroxypyruvate reductase: grhpra (306763663), grhprb (306774387).
- Hydroxypyruvate => D-Glycerate. D-Glycerate + NADP+ <=> Hydroxypyruvate + NADPH + H+ (R01392, EC 1.1.1.79, 1.1.1.81). Catalysed by glyoxylate/hydroxypyruvate reductase: grhpra, grhprb.
- Glycine => Ammonia. Glycine + Tetrahydrofolate + NAD+ <=> 5,10-Methylenetetrahydrofolate + Ammonia + CO2 + NADH + H+ (R01221, EC 1.4.1.27). Catalysed by glycine cleavage system T protein (aminomethyltransferase): amt (306755072).
- Citrate <=> cis-Aconitate. Citrate <=> cis-Aconitate + H2O (R01325, EC 4.2.1.3). Catalysed by aconitate hydratase: LOC306765408 (306765408), aco1 (306769339), aco2 (306771961).
- cis-Aconitate <=> Isocitrate. Isocitrate <=> cis-Aconitate + H2O (R01900, EC 4.2.1.3). Catalysed by aconitate hydratase: LOC306765408, aco1, aco2.
- Glycolate <=> Glyoxylate. Glycolate + NADP+ <=> Glyoxylate + NADPH + H+ (R00465, EC 1.1.1.79). Catalysed by glyoxylate/hydroxypyruvate reductase: grhpra, grhprb.
- Acetate => Acetyl-CoA. ATP + Acetate + CoA <=> AMP + Diphosphate + Acetyl-CoA (R00235, EC 6.2.1.1). Catalysed by acetyl-CoA synthetase: acss2 (306754665), acss2l (306758226), LOC306767363 (306767363).
